# Glycerophospholipid metabolism - Mesocricetus auratus (golden hamster)
KEGG pathway maua00564
Organism: Mesocricetus auratus (golden hamster) (Eukaryotes > Animals > Mammals > Rodents)
The steps and any description are KEGG's general ones. This genome's genes are matched to them by orthology.
Class: Metabolism > Lipid metabolism

Phosphatidylcholine (PC) biosynthesis, choline => PC (module M00090, complete in this genome):
(1) Choline => Choline phosphate. ATP + Choline <=> ADP + Choline phosphate (R01021, EC 2.7.1.32). Catalysed by choline/ethanolamine kinase: Chkb (101838118), Chka (101842385).
(2) Choline phosphate => CDP-choline. CTP + Choline phosphate <=> Diphosphate + CDP-choline (R01890, EC 2.7.7.15). Catalysed by choline-phosphate cytidylyltransferase: Pcyt1a (101834009), Pcyt1b (101837621).
(3) CDP-choline => Phosphatidylcholine. CDP-choline + 1,2-Diacyl-sn-glycerol <=> CMP + Phosphatidylcholine (R01321, EC 2.7.8.2). Catalysed by diacylglycerol cholinephosphotransferase: Chpt1 (101825041); choline/ethanolamine phosphotransferase: Cept1 (101844400).

Phosphatidylcholine (PC) biosynthesis, PE => PC (module M00091, complete in this genome):
(1) Phosphatidylethanolamine => Phosphatidyl-N-methylethanolamine. S-Adenosyl-L-methionine + Phosphatidylethanolamine <=> S-Adenosyl-L-homocysteine + Phosphatidyl-N-methylethanolamine (R02056, EC 2.1.1.17). Catalysed by phosphatidylethanolamine/phosphatidyl-N-methylethanolamine N-methyltransferase: Pemt (101844362).
(2) Phosphatidyl-N-methylethanolamine => Phosphatidyl-N-dimethylethanolamine. S-Adenosyl-L-methionine + Phosphatidyl-N-methylethanolamine <=> S-Adenosyl-L-homocysteine + Phosphatidyl-N-dimethylethanolamine (R03424, EC 2.1.1.71). Catalysed by phosphatidylethanolamine/phosphatidyl-N-methylethanolamine N-methyltransferase: Pemt.
(3) Phosphatidyl-N-dimethylethanolamine => Phosphatidylcholine. S-Adenosyl-L-methionine + Phosphatidyl-N-dimethylethanolamine <=> S-Adenosyl-L-homocysteine + Phosphatidylcholine (R01320, EC 2.1.1.71). Catalysed by phosphatidylethanolamine/phosphatidyl-N-methylethanolamine N-methyltransferase: Pemt.

Phosphatidylethanolamine (PE) biosynthesis, ethanolamine => PE (module M00092, complete in this genome):
(1) Ethanolamine => Ethanolamine phosphate. ATP + Ethanolamine <=> ADP + Ethanolamine phosphate (R01468, EC 2.7.1.82). Catalysed by ethanolamine kinase: Etnk1 (101834981), Etnk2 (101842792); choline/ethanolamine kinase: Chkb, Chka.
(2) Ethanolamine phosphate => CDP-ethanolamine. CTP + Ethanolamine phosphate <=> Diphosphate + CDP-ethanolamine (R02038, EC 2.7.7.14). Catalysed by ethanolamine-phosphate cytidylyltransferase: Pcyt2 (101837588).
(3) CDP-ethanolamine => Phosphatidylethanolamine. CDP-ethanolamine + 1,2-Diacyl-sn-glycerol <=> CMP + Phosphatidylethanolamine (R02057, EC 2.7.8.1). Catalysed by ethanolaminephosphotransferase: Selenoi (101837156); choline/ethanolamine phosphotransferase: Cept1.

Phosphatidylethanolamine (PE) biosynthesis, PA => PS => PE (module M00093, partly present):
(1) Phosphatidate => CDP-diacylglycerol. CTP + Phosphatidate <=> Diphosphate + CDP-diacylglycerol (R01799, EC 2.7.7.41). Catalysed by phosphatidate cytidylyltransferase: Cds2 (101830680), Cds1 (101840665).
(2) CDP-diacylglycerol => Phosphatidylserine. Reaction R01800. No gene is listed for this step.
(3) Phosphatidylserine => Phosphatidylethanolamine. Phosphatidylserine <=> Phosphatidylethanolamine + CO2 (R02055, EC 4.1.1.65). Catalysed by phosphatidylserine decarboxylase: Pisd (121140785).

Further reactions:
- Choline => Acetylcholine. Acetyl-CoA + Choline <=> CoA + Acetylcholine (R01023, EC 2.3.1.6). Catalysed by choline O-acetyltransferase: Chat (101829899).
- Acetylcholine => Choline. Acetylcholine + H2O <=> Choline + Acetate (R01026, EC 3.1.1.7). Catalysed by acetylcholinesterase: Ache (101829909).
- Choline phosphate => Choline. Choline phosphate + H2O <=> Choline + Orthophosphate (R06871, EC 3.1.3.75). Catalysed by phosphoethanolamine/phosphocholine phosphatase: Phospho1 (101826535).
- Phosphatidylcholine => Phosphatidate. Phosphatidylcholine + H2O <=> Phosphatidate + Choline (R01310, EC 3.1.4.4). Catalysed by phospholipase D1/2: Pld1 (101827579), Pld2 (101842050); phospholipase D3/4: Pld4 (101824517), Pld3 (101833036).
- Phosphatidate => 1,2-Diacyl-sn-glycerol. Phosphatidate + H2O <=> 1,2-Diacyl-sn-glycerol + Orthophosphate (R02239, EC 3.1.3.4). Catalysed by phospholipid phosphatase: Plpp1 (101843010), Plpp3 (101844552), Plpp2 (101844957); phosphatidate phosphatase LPIN: Lpin3 (101824022), Lpin2 (101827874), Lpin1 (101836410); diacylglycerol diphosphate phosphatase / phosphatidate phosphatase: Plpp4 (101837740), Plpp5 (101839358).
- 1,2-Diacyl-sn-glycerol => Phosphatidate. ATP + 1,2-Diacyl-sn-glycerol <=> ADP + Phosphatidate (R02240, EC 2.7.1.107). Catalysed by diacylglycerol kinase (ATP): Dgkk (101822798), Dgkb (101826461), Dgki (101826475), Dgkh (101826614), Dgka (101828389), Dgkd (101829916), Dgkg (101830429), Dgkq (101830711), Dgke (101834289), Dgkz (101838014).
- Phosphatidylcholine => 1-Acyl-sn-glycero-3-phosphocholine. Phosphatidylcholine + H2O <=> 1-Acyl-sn-glycero-3-phosphocholine + Fatty acid (R01315, EC 3.1.1.4). Catalysed by secretory phospholipase A2: Pla2g12b (101824423), Pla2g1b (101825423), 101825945, 101826201, Pla2g12a (101826301), 101826466, Pla2g2a (101828046), Pla2g3 (101831478), Pla2g2c (101831880), Pla2g2f (101832129), Pla2g5 (101832393), Pla2g2d (101832661), Pla2g2e (101832924), Pla2g10 (101833194), 121134044, 121143875; phospholipase B1, membrane-associated: Plb1 (101828188); cytosolic phospholipase A2: Pla2g4f (101823333), Pla2g4a (101823470), Pla2g4e (101823598), 101830126, Pla2g4d (101831898), Pla2g4b (101832415); calcium-independent phospholipase A2: Pla2g6 (101833819); HRAS-like suppressor 3: 101830643.
- 1-Acyl-sn-glycero-3-phosphocholine => Phosphatidylcholine. Acyl-CoA + 1-Acyl-sn-glycero-3-phosphocholine <=> CoA + Phosphatidylcholine (R01318, EC 2.3.1.23). Catalysed by lysophosphatidylcholine acyltransferase / lyso-PAF acetyltransferase: Lpcat1 (101824315), Lpcat2 (101825853), 101839928; lysophospholipid acyltransferase: Lpcat4 (101829301); lysophospholipid acyltransferase 5: Lpcat3 (101822631).
- Phosphatidylcholine => 2-Acyl-sn-glycero-3-phosphocholine. Phosphatidylcholine + H2O <=> 2-Acyl-sn-glycero-3-phosphocholine + Fatty acid (R01316, EC 3.1.1.32). Catalysed by HRAS-like suppressor 3: 101830643.
- Phosphatidylcholine => 1-Acyl-sn-glycero-3-phosphocholine. Phosphatidylcholine + Sterol <=> 1-Acyl-sn-glycero-3-phosphocholine + Steryl ester (R02114, EC 2.3.1.43). Catalysed by lecithin-cholesterol acyltransferase: Lcat (101823034).
- 1-Acyl-sn-glycero-3-phosphocholine => sn-Glycero-3-phosphocholine. 1-Acyl-sn-glycero-3-phosphocholine + H2O <=> sn-Glycero-3-phosphocholine + Fatty acid (R02746, EC 3.1.1.5). Catalysed by lysophospholipase I: 101824706, Lypla1 (101844609); lysophospholipase III: Pla2g15 (101834822); phospholipase B1, membrane-associated: Plb1; lysophospholipid hydrolase: Pnpla6 (101824308), Pnpla7 (101835025).
- sn-Glycero-3-phosphocholine => sn-Glycerol 3-phosphate + Choline. sn-Glycero-3-phosphocholine + H2O <=> Choline + sn-Glycerol 3-phosphate (R01030, EC 3.1.4.2). Catalysed by glycerophosphocholine phosphodiesterase GPCPD1: Gpcpd1 (101829324); glycerophosphocholine phosphodiesterase: Gdpd5 (101829802).
- sn-Glycerol 3-phosphate <=> Glycerone phosphate. sn-Glycerol 3-phosphate + NAD+ <=> Glycerone phosphate + NADH + H+ (R00842, EC 1.1.1.8). Catalysed by glycerol-3-phosphate dehydrogenase (NAD+): Gpd1 (101824509), Gpd1l (101840660).
- Glycerone phosphate => Acylglycerone phosphate. Acyl-CoA + Glycerone phosphate <=> CoA + Acylglycerone phosphate (R01013, EC 2.3.1.42). Catalysed by glyceronephosphate O-acyltransferase: Gnpat (101827007).
- 1-Acyl-sn-glycerol 3-phosphate => Phosphatidate. Phosphatidate + CoA <=> 1-Acyl-sn-glycerol 3-phosphate + Acyl-CoA (R02241, EC 2.3.1.51). Catalysed by lysophosphatidate acyltransferase: Agpat1 (101832858), Agpat2 (101837369); lysocardiolipin and lysophospholipid acyltransferase: Lclat1 (101829890); lysophospholipid acyltransferase 1/2: Mboat2 (101829022), Mboat1 (101840516); lysophosphatidic acid acyltransferase / lysophosphatidylinositol acyltransferase: Agpat4 (101825374), Agpat3 (101830327); lysophosphatidiate acyltransferase: Agpat5 (101834926).
- sn-Glycerol 3-phosphate <=> Glycerone phosphate. sn-Glycerol 3-phosphate + FAD <=> Glycerone phosphate + FADH2 (R00848, EC 1.1.5.3). Catalysed by glycerol-3-phosphate dehydrogenase: Gpd2 (101825992).
- sn-Glycerol 3-phosphate => 1-Acyl-sn-glycerol 3-phosphate. sn-Glycerol 3-phosphate + Acyl-CoA <=> 1-Acyl-sn-glycerol 3-phosphate + CoA (R00851, EC 2.3.1.15). Catalysed by glycerol-3-phosphate O-acyltransferase 1/2: Gpat2 (101832783), Gpam (101836567); glycerol-3-phosphate O-acyltransferase 3/4: Gpat4 (101837759), Gpat3 (101840381).
- CDP-glycerol => sn-Glycerol 3-phosphate. CDP-glycerol + H2O <=> CMP + sn-Glycerol 3-phosphate (R00855, EC 3.6.1.16). Catalysed by manganese-dependent ADP-ribose/CDP-alcohol diphosphatase: Adprm (101825901).
- Phosphatidylcholine => Phosphatidylserine. Phosphatidylcholine + L-Serine <=> Phosphatidylserine + Choline (R07377). Catalysed by phosphatidylserine synthase 1: Ptdss1 (101836285).
- Phosphatidylserine => 2-Acyl-sn-glycero-3-phosphoserine. Phosphatidylserine + H2O <=> 2-Acyl-sn-glycero-3-phosphoserine + Fatty acid (R04034, EC 3.1.1.111, 3.1.1.32). Catalysed by phosphatidylserine sn-1 acylhydrolase: Pla1a (101842511); HRAS-like suppressor 3: 101830643.
- 2-Acyl-sn-glycero-3-phosphocholine => sn-Glycero-3-phosphocholine. 2-Acyl-sn-glycero-3-phosphocholine + H2O <=> sn-Glycero-3-phosphocholine + Fatty acid (R02747, EC 3.1.1.5). Catalysed by lysophospholipase II: Lypla2 (101842092), 121137019; phospholipase B1, membrane-associated: Plb1; lysophospholipid hydrolase: Pnpla6, Pnpla7.
- Phosphatidylethanolamine => Phosphatidate. Phosphatidylethanolamine + H2O <=> Ethanolamine + Phosphatidate (R02051, EC 3.1.4.4). Catalysed by phospholipase D1/2: Pld1, Pld2; phospholipase D3/4: Pld4, Pld3.
- Phosphatidylethanolamine => Ethanolamine phosphate + 1,2-Diacyl-sn-glycerol. Phosphatidylethanolamine + H2O <=> 1,2-Diacyl-sn-glycerol + Ethanolamine phosphate (R02052, EC 3.1.4.62). Catalysed by sphingomyelin synthase / ceramide phosphoethanolamine synthase / phosphatidylethanolamine phospholipase C: Sgms2 (101822420), Sgms1 (101825787); ceramide phosphoethanolamine synthase / phosphatidylethanolamine phospholipase C: Samd8 (101827534).
- Ethanolamine phosphate => Acetaldehyde. Ethanolamine phosphate + H2O <=> Acetaldehyde + Ammonia + Orthophosphate (R00748, EC 4.2.3.2). Catalysed by ethanolamine-phosphate phospho-lyase: Etnppl (101824565).
- Ethanolamine phosphate => Ethanolamine. Ethanolamine phosphate + H2O <=> Ethanolamine + Orthophosphate (R06870, EC 3.1.3.75). Catalysed by phosphoethanolamine/phosphocholine phosphatase: Phospho1.
- Phosphatidylethanolamine => 1-Acyl-sn-glycero-3-phosphoethanolamine. Phosphatidylethanolamine + H2O <=> 1-Acyl-sn-glycero-3-phosphoethanolamine + Fatty acid (R02053, EC 3.1.1.4). Catalysed by secretory phospholipase A2: Pla2g12b, Pla2g1b, 101825945, 101826201, Pla2g12a, 101826466, Pla2g2a, Pla2g3, Pla2g2c, Pla2g2f, Pla2g5, Pla2g2d, Pla2g2e, Pla2g10, 121134044, 121143875; phospholipase B1, membrane-associated: Plb1; cytosolic phospholipase A2: Pla2g4f, Pla2g4a, Pla2g4e, 101830126, Pla2g4d, Pla2g4b; calcium-independent phospholipase A2: Pla2g6; HRAS-like suppressor 3: 101830643.
- 1-Acyl-sn-glycero-3-phosphoethanolamine => sn-Glycero-3-phosphoethanolamine. 1-Acyl-sn-glycero-3-phosphoethanolamine + H2O <=> Fatty acid + sn-Glycero-3-phosphoethanolamine (R03416, EC 3.1.1.5). Catalysed by lysophospholipase I: 101824706, Lypla1; phospholipase B1, membrane-associated: Plb1; lysophospholipid hydrolase: Pnpla6, Pnpla7.
- sn-Glycero-3-phosphoethanolamine => Ethanolamine + sn-Glycerol 3-phosphate. sn-Glycero-3-phosphoethanolamine + H2O <=> Ethanolamine + sn-Glycerol 3-phosphate (R01470, EC 3.1.4.2). Catalysed by glycerophosphocholine phosphodiesterase GPCPD1: Gpcpd1; glycerophosphocholine phosphodiesterase: Gdpd5.
- 1-Acyl-sn-glycero-3-phosphoethanolamine => Phosphatidylethanolamine. Phosphatidylethanolamine + CoA <=> 1-Acyl-sn-glycero-3-phosphoethanolamine + Acyl-CoA (R04480, EC 2.3.1.23). Catalysed by lysophospholipid acyltransferase: Lpcat4; lysophospholipid acyltransferase 5: Lpcat3; lysophospholipid acyltransferase 1/2: Mboat2, Mboat1.
- Phosphatidylethanolamine => 2-Acyl-sn-glycero-3-phosphoethanolamine. Phosphatidylethanolamine + H2O <=> 2-Acyl-sn-glycero-3-phosphoethanolamine + Fatty acid (R02054, EC 3.1.1.32). Catalysed by HRAS-like suppressor 3: 101830643.
- 2-Acyl-sn-glycero-3-phosphoethanolamine => sn-Glycero-3-phosphoethanolamine. 2-Acyl-sn-glycero-3-phosphoethanolamine + H2O <=> Fatty acid + sn-Glycero-3-phosphoethanolamine (R03417, EC 3.1.1.5). Catalysed by lysophospholipase II: Lypla2, 121137019; phospholipase B1, membrane-associated: Plb1; lysophospholipid hydrolase: Pnpla6, Pnpla7.
- Phosphatidylethanolamine => Phosphatidylserine. Phosphatidylethanolamine + L-Serine <=> Phosphatidylserine + Ethanolamine (R07376, EC 2.7.8.29). Catalysed by phosphatidylserine synthase 2: Ptdss2 (101839781).
- CDP-diacylglycerol => Phosphatidylglycerophosphate. CDP-diacylglycerol + sn-Glycerol 3-phosphate <=> CMP + Phosphatidylglycerophosphate (R01801, EC 2.7.8.5). Catalysed by CDP-diacylglycerol---glycerol-3-phosphate 3-phosphatidyltransferase: Pgs1 (101827317).
- CDP-diacylglycerol + Phosphatidylglycerol => Cardiolipin. Phosphatidylglycerol + CDP-diacylglycerol <=> Cardiolipin + CMP (R02030, EC 2.7.8.41). Catalysed by cardiolipin synthase (CMP-forming): Crls1 (110340656).
- Monolysocardiolipin => Cardiolipin. Acyl-CoA + Monolysocardiolipin <=> CoA + Cardiolipin (R09037, EC 2.3.1.-). Catalysed by monolysocardiolipin acyltransferase: Tafazzin (101827468); lysocardiolipin and lysophospholipid acyltransferase: Lclat1.
- CDP-diacylglycerol => 1-Phosphatidyl-D-myo-inositol. CDP-diacylglycerol + myo-Inositol <=> CMP + 1-Phosphatidyl-D-myo-inositol (R01802, EC 2.7.8.11). Catalysed by CDP-diacylglycerol--inositol 3-phosphatidyltransferase: Cdipt (101834408).
- 1-Acylglycerophosphoinositol => 1-Phosphatidyl-D-myo-inositol. Acyl-CoA + 1-Acylglycerophosphoinositol <=> CoA + 1-Phosphatidyl-D-myo-inositol (R09034, EC 2.3.1.-). Catalysed by lysocardiolipin and lysophospholipid acyltransferase: Lclat1; lysophospholipid acyltransferase 7: Mboat7 (101833711); lysophosphatidic acid acyltransferase / lysophosphatidylinositol acyltransferase: Agpat4, Agpat3.
- 1-Acyl-sn-glycero-3-phosphoserine => Phosphatidylserine. Acyl-CoA + 1-Acyl-sn-glycero-3-phosphoserine <=> CoA + Phosphatidylserine (R09035, EC 2.3.1.-). Catalysed by lysophospholipid acyltransferase: Lpcat4; lysophospholipid acyltransferase 5: Lpcat3; lysophospholipid acyltransferase 1/2: Mboat2, Mboat1.
- 1-Acyl-sn-glycero-3-phosphoglycerol => Phosphatidylglycerol. Acyl-CoA + 1-Acyl-sn-glycero-3-phosphoglycerol <=> CoA + Phosphatidylglycerol (R09036, EC 2.3.1.-). Catalysed by lysophosphatidylcholine acyltransferase / lyso-PAF acetyltransferase: Lpcat1, Lpcat2, 101839928; lysophospholipid acyltransferase: Lpcat4; lysocardiolipin and lysophospholipid acyltransferase: Lclat1; lysophosphatidylglycerol acyltransferase 1: Lpgat1 (101839414).

Modules complete in this genome:
- Phosphatidylcholine (PC) biosynthesis, choline => PC (M00090)
- Phosphatidylcholine (PC) biosynthesis, PE => PC (M00091)
- Phosphatidylethanolamine (PE) biosynthesis, ethanolamine => PE (M00092)
